A KEGG organism pathway
Organism: Endozoicomonas euniceicola (Prokaryotes > Bacteria > other Gammaproteobacteria > Endozoicomonas)
Projected from a reference pathway through KEGG orthologs, so not all of it need apply to this organism.

[Reaction sequence 1]
1) L-Serine <=> O-Acetyl-L-serine. L-Serine + Acetyl-CoA <=> O-Acetyl-L-serine + CoA (R00586, EC 2.3.1.30). Catalysed by serine O-acetyltransferase: cysE (NX720_01080).
2) O-Acetyl-L-serine + Hydrogen sulfide => L-Cysteine. O-Acetyl-L-serine + Hydrogen sulfide <=> L-Cysteine + Acetate (R00897, EC 2.5.1.47). Catalysed by cysteine synthase: cysK (NX720_23490), NX720_05280.

[Reaction sequence 2 (genes listed for only part of it)]
1) L-Aspartate => 4-Phospho-L-aspartate. ATP + L-Aspartate <=> ADP + 4-Phospho-L-aspartate (R00480, EC 2.7.2.4). Catalysed by aspartate kinase: NX720_22625.
2) 4-Phospho-L-aspartate => L-Aspartate 4-semialdehyde. L-Aspartate 4-semialdehyde + Orthophosphate + NADP+ <=> 4-Phospho-L-aspartate + NADPH + H+ (R02291, EC 1.2.1.11). Catalysed by aspartate-semialdehyde dehydrogenase: asd (NX720_00510), NX720_00495.
3) L-Aspartate 4-semialdehyde <=> L-Homoserine. L-Homoserine + NAD+ <=> L-Aspartate 4-semialdehyde + NADH + H+ (R01773, EC 1.1.1.3). Catalysed by homoserine dehydrogenase: NX720_22465. Alternatively: L-Homoserine + NADP+ <=> L-Aspartate 4-semialdehyde + NADPH + H+ (R01775, EC 1.1.1.3). Catalysed by homoserine dehydrogenase: NX720_22465.
4) L-Homoserine <=> O-Succinyl-L-homoserine. Succinyl-CoA + L-Homoserine <=> CoA + O-Succinyl-L-homoserine (R01777, EC 2.3.1.46). Catalysed by homoserine O-acetyltransferase/O-succinyltransferase: NX720_08890.
5) O-Succinyl-L-homoserine => L-Cystathionine. Reaction R03260. No gene is listed for this step.
6) From the product of step 3: L-Homoserine => O-Phospho-L-homoserine. Reaction R01771. No gene is listed for this step.
7) O-Phospho-L-homoserine => L-Cystathionine. Reaction R13363. No gene is listed for this step.
8) L-Cystathionine => L-Homocysteine. L-Cystathionine + H2O <=> L-Homocysteine + Ammonia + Pyruvate (R01286, EC 4.4.1.13). Catalysed by cysteine-S-conjugate beta-lyase: NX720_04280.
9) L-Homocysteine => L-Methionine. 5-Methyltetrahydrofolate + L-Homocysteine <=> Tetrahydrofolate + L-Methionine (R00946, EC 2.1.1.13). Catalysed by 5-methyltetrahydrofolate--homocysteine methyltransferase: metH (NX720_23250). Alternatively: 5-Methyltetrahydropteroyltri-L-glutamate + L-Homocysteine <=> Tetrahydropteroyltri-L-glutamate + L-Methionine (R04405, EC 2.1.1.14). Catalysed by 5-methyltetrahydropteroyltriglutamate--homocysteine methyltransferase: metE (NX720_16150).

[Reaction sequence 3 (genes listed for only part of it)]
1) L-Methionine => S-Adenosyl-L-methionine. Orthophosphate + Diphosphate + S-Adenosyl-L-methionine <=> ATP + L-Methionine + H2O (R00177, EC 2.5.1.6). Catalysed by S-adenosylmethionine synthetase: metK (NX720_09010).
2) S-Adenosyl-L-methionine => S-Adenosyl-L-homocysteine. S-Adenosyl-L-methionine + DNA cytosine <=> S-Adenosyl-L-homocysteine + 5-Methylcytosine in DNA (R04858, EC 2.1.1.37). Catalysed by DNA (cytosine-5)-methyltransferase 1: dcm (NX720_10635), NX720_25995.
3) S-Adenosyl-L-homocysteine => L-Homocysteine. S-Adenosyl-L-homocysteine + H2O <=> Adenosine + L-Homocysteine (R00192, EC 3.13.2.1). Catalysed by adenosylhomocysteinase: ahcY (NX720_09140).
4) L-Serine + L-Homocysteine => L-Cystathionine. Reaction R01290. No gene is listed for this step.

[Further reactions]
- S-Adenosyl-L-methionine => S-Adenosylmethioninamine. S-Adenosyl-L-methionine + H+ <=> S-Adenosylmethioninamine + CO2 (R00178, EC 4.1.1.50). Catalysed by S-adenosylmethionine decarboxylase: NX720_10715.
- S-Adenosylmethioninamine => 5'-Methylthioadenosine. S-Adenosylmethioninamine + Putrescine <=> 5'-Methylthioadenosine + Spermidine (R01920, EC 2.5.1.16). Catalysed by spermidine synthase: speE (NX720_10705).
- 5'-Methylthioadenosine => S-Methyl-5-thio-D-ribose 1-phosphate. 5'-Methylthioadenosine + Orthophosphate <=> Adenine + S-Methyl-5-thio-D-ribose 1-phosphate (R01402, EC 2.4.2.28). Catalysed by purine-nucleoside/S-methyl-5'-thioadenosine phosphorylase / adenosine deaminase: pgeF (NX720_02955).
- Methanethiol => L-Methionine. O-Acetyl-L-homoserine + Methanethiol <=> L-Methionine + Acetate (R00651, EC 2.5.1.49). Catalysed by O-acetylhomoserine (thiol)-lyase: NX720_20210, NX720_02030.
- L-Homoserine => O-Acetyl-L-homoserine. Acetyl-CoA + L-Homoserine <=> CoA + O-Acetyl-L-homoserine (R01776, EC 2.3.1.31). Catalysed by homoserine O-acetyltransferase/O-succinyltransferase: NX720_08890.
- O-Acetyl-L-homoserine => L-Homocysteine. O-Acetyl-L-homoserine + Hydrogen sulfide <=> L-Homocysteine + Acetate (R01287, EC 2.5.1.49). Catalysed by O-acetylhomoserine (thiol)-lyase: NX720_20210, NX720_02030.
- O-Acetyl-L-homoserine => L-Homocysteine. O-Acetyl-L-homoserine + Thiosulfate + Thioredoxin + H+ <=> L-Homocysteine + Sulfite + Thioredoxin disulfide + Acetate (R02026). Catalysed by O-acetylhomoserine (thiol)-lyase: NX720_20210, NX720_02030.
- 2-Oxobutanoate <=> (S)-2-Aminobutanoate. (S)-2-Aminobutanoate + 2-Oxoglutarate <=> 2-Oxobutanoate + L-Glutamate (R10991, EC 2.6.1.42). Catalysed by branched-chain amino acid aminotransferase: NX720_08715.
- (S)-2-Aminobutanoate => gamma-L-Glutamyl-L-2-aminobutyrate. ATP + L-Glutamate + (S)-2-Aminobutanoate <=> ADP + Orthophosphate + gamma-L-Glutamyl-L-2-aminobutyrate (R10993, EC 6.3.2.2). Catalysed by glutamate---cysteine ligase: gshA (NX720_08930).
- gamma-L-Glutamyl-L-2-aminobutyrate => Ophthalmate. ATP + gamma-L-Glutamyl-L-2-aminobutyrate + Glycine <=> ADP + Orthophosphate + Ophthalmate (R10994, EC 6.3.2.3). Catalysed by glutathione synthase: NX720_07720, gshB (NX720_08495).
- O-Succinyl-L-homoserine => L-Homocysteine. O-Succinyl-L-homoserine + Hydrogen sulfide <=> L-Homocysteine + Succinate (R01288, EC 2.5.1.-). Catalysed by O-succinylhomoserine sulfhydrylase: NX720_00285.
- L-Cysteine <=> Pyruvate. L-Cysteine + H2O <=> Hydrogen sulfide + Pyruvate + Ammonia (R00782, EC 4.4.1.13). Catalysed by cysteine-S-conjugate beta-lyase: NX720_04280.
- 3-Sulfino-L-alanine <=> L-Alanine + Sulfur dioxide (R00863, EC 4.1.1.12). Catalysed by aspartate 4-decarboxylase: NX720_01410.
- 3-Sulfino-L-alanine => 3-Sulfinylpyruvate. 3-Sulfino-L-alanine + 2-Oxoglutarate <=> 3-Sulfinylpyruvate + L-Glutamate (R02619, EC 2.6.1.1). Catalysed by aspartate aminotransferase: NX720_22835, NX720_16140.
- Mercaptopyruvate => Pyruvate. Mercaptopyruvate + Thioredoxin <=> Hydrogen sulfide + Pyruvate + Thioredoxin disulfide (R03105, EC 2.8.1.2). Catalysed by thiosulfate/3-mercaptopyruvate sulfurtransferase: NX720_20600, NX720_08480.
- L-Cysteine <=> Mercaptopyruvate. L-Cysteine + 2-Oxoglutarate <=> Mercaptopyruvate + Glutamate (R00896, EC 2.6.1.1). Catalysed by aspartate aminotransferase: NX720_22835, NX720_16140.
- L-Cysteate <=> 3-Sulfopyruvate. L-Cysteate + 2-Oxoglutarate <=> 3-Sulfopyruvate + L-Glutamate (R02433, EC 2.6.1.1). Catalysed by aspartate aminotransferase: NX720_22835, NX720_16140.
- L-Cystine => Thiocysteine. L-Cystine + H2O <=> Pyruvate + Ammonia + Thiocysteine (R02408, EC 4.4.1.13). Catalysed by cysteine-S-conjugate beta-lyase: NX720_04280.
- L-Serine => Dehydroalanine. L-Serine <=> Dehydroalanine + H2O (R00590, EC 4.3.1.17). Catalysed by L-serine dehydratase: NX720_21785, NX720_23315.
- O-Phospho-L-serine <=> 3-Phosphonooxypyruvate. O-Phospho-L-serine + 2-Oxoglutarate <=> 3-Phosphonooxypyruvate + L-Glutamate (R04173, EC 2.6.1.52). Catalysed by phosphoserine aminotransferase: serC (NX720_22710).
- 3-Phosphonooxypyruvate <=> 3-Phospho-D-glycerate. 3-Phospho-D-glycerate + NAD+ <=> 3-Phosphonooxypyruvate + NADH + H+ (R01513, EC 1.1.1.95). Catalysed by D-3-phosphoglycerate dehydrogenase / 2-oxoglutarate reductase: serA (NX720_09590).
- O-Phospho-L-serine => L-Cysteine. O-Phospho-L-serine + Hydrogen sulfide <=> L-Cysteine + Orthophosphate (R07274, EC 2.5.1.47). Catalysed by cysteine synthase: cysK, NX720_05280.
- O-Acetyl-L-serine => S-Sulfo-L-cysteine. O-Acetyl-L-serine + Thiosulfate <=> S-Sulfo-L-cysteine + Acetate (R03132, EC 2.5.1.144). Catalysed by S-sulfo-L-cysteine synthase (O-acetyl-L-serine-dependent): cysM (NX720_00915).
- (2R)-3-Sulfolactate <=> 3-Sulfopyruvate. (2R)-3-Sulfolactate + NAD+ <=> 3-Sulfopyruvate + NADH + H+ (R07136, EC 1.1.1.37). Catalysed by malate dehydrogenase: NX720_13815.

This pathway is Cysteine and methionine metabolism - Endozoicomonas euniceicola.
KEGG pathway eei00270
Class: Metabolism > Amino acid metabolism

[Modules complete in this genome]
- Cysteine biosynthesis, serine => cysteine (M00021)
